Organism: Rattus norvegicus (translated from human by orthology)
Modification: dephosphorylation

Substrates and sites (the sources may list a subunit or partner of the modifying enzyme):
1. Cdk1: Thr14 [SIGNOR; PMID 25384584]; Tyr15 [SIGNOR; PMID 25384584]

Enzyme: Cdc25b
Protein name: M-phase inducer phosphatase 2